# Purine metabolism - Pseudomonas silesiensis
KEGG pathway psil00230
Organism: Pseudomonas silesiensis (Prokaryotes > Bacteria > other Gammaproteobacteria > Pseudomonas)
Derived from the reference map by orthology, which does not show that the pathway is active here.
Class: Metabolism > Nucleotide metabolism

[De novo purine biosynthesis, PRPP + glutamine => IMP (module M00048, complete in this genome)]
(1) 5-Phospho-alpha-D-ribose 1-diphosphate + L-Glutamine => 5-Phosphoribosylamine. 5-Phosphoribosylamine + Diphosphate + L-Glutamate <=> L-Glutamine + 5-Phospho-alpha-D-ribose 1-diphosphate + H2O (R01072, EC 2.4.2.14). Catalysed by amidophosphoribosyltransferase: PMA3_09070.
(2) 5-Phosphoribosylamine => 5'-Phosphoribosylglycinamide. ATP + 5-Phosphoribosylamine + Glycine <=> ADP + Orthophosphate + 5'-Phosphoribosylglycinamide (R04144, EC 6.3.4.13). Catalysed by phosphoribosylamine---glycine ligase: PMA3_02530.
(3) 5'-Phosphoribosylglycinamide => 5'-Phosphoribosyl-N-formylglycinamide. 10-Formyltetrahydrofolate + 5'-Phosphoribosylglycinamide <=> Tetrahydrofolate + 5'-Phosphoribosyl-N-formylglycinamide (R04325, EC 2.1.2.2). Catalysed by phosphoribosylglycinamide formyltransferase 1: PMA3_21155. Alternatively: Formate + ATP + 5'-Phosphoribosylglycinamide <=> ADP + Orthophosphate + 5'-Phosphoribosyl-N-formylglycinamide (R06974, EC 6.3.1.21). Catalysed by phosphoribosylglycinamide formyltransferase 2: purT (PMA3_04430).
(4) 5'-Phosphoribosyl-N-formylglycinamide => 2-(Formamido)-N1-(5'-phosphoribosyl)acetamidine. ATP + 5'-Phosphoribosyl-N-formylglycinamide + L-Glutamine + H2O <=> ADP + Orthophosphate + 2-(Formamido)-N1-(5'-phosphoribosyl)acetamidine + L-Glutamate (R04463, EC 6.3.5.3). Catalysed by phosphoribosylformylglycinamidine synthase: PMA3_04395.
(5) 2-(Formamido)-N1-(5'-phosphoribosyl)acetamidine => Aminoimidazole ribotide. ATP + 2-(Formamido)-N1-(5'-phosphoribosyl)acetamidine <=> ADP + Orthophosphate + Aminoimidazole ribotide (R04208, EC 6.3.3.1). Catalysed by phosphoribosylformylglycinamidine cyclo-ligase: PMA3_21150.
(6) Aminoimidazole ribotide => 5-Carboxyamino-1-(5-phospho-D-ribosyl)imidazole. ATP + Aminoimidazole ribotide + HCO3- <=> ADP + Orthophosphate + 5-Carboxyamino-1-(5-phospho-D-ribosyl)imidazole (R07404, EC 6.3.4.18). Catalysed by 5-(carboxyamino)imidazole ribonucleotide synthase: PMA3_29715.
(7) 5-Carboxyamino-1-(5-phospho-D-ribosyl)imidazole <=> 1-(5-Phospho-D-ribosyl)-5-amino-4-imidazolecarboxylate (R07405, EC 5.4.99.18). Catalysed by 5-(carboxyamino)imidazole ribonucleotide mutase: PMA3_29720.
(8) 1-(5-Phospho-D-ribosyl)-5-amino-4-imidazolecarboxylate <=> 1-(5'-Phosphoribosyl)-5-amino-4-(N-succinocarboxamide)-imidazole. ATP + 1-(5-Phospho-D-ribosyl)-5-amino-4-imidazolecarboxylate + L-Aspartate <=> ADP + Orthophosphate + 1-(5'-Phosphoribosyl)-5-amino-4-(N-succinocarboxamide)-imidazole (R04591, EC 6.3.2.6). Catalysed by phosphoribosylaminoimidazole-succinocarboxamide synthase: PMA3_22465.
(9) 1-(5'-Phosphoribosyl)-5-amino-4-(N-succinocarboxamide)-imidazole <=> 1-(5'-Phosphoribosyl)-5-amino-4-imidazolecarboxamide. 1-(5'-Phosphoribosyl)-5-amino-4-(N-succinocarboxamide)-imidazole <=> Fumarate + 1-(5'-Phosphoribosyl)-5-amino-4-imidazolecarboxamide (R04559, EC 4.3.2.2). Catalysed by adenylosuccinate lyase: PMA3_19625.
(10) 1-(5'-Phosphoribosyl)-5-amino-4-imidazolecarboxamide => 1-(5'-Phosphoribosyl)-5-formamido-4-imidazolecarboxamide. 10-Formyltetrahydrofolate + 1-(5'-Phosphoribosyl)-5-amino-4-imidazolecarboxamide <=> Tetrahydrofolate + 1-(5'-Phosphoribosyl)-5-formamido-4-imidazolecarboxamide (R04560, EC 2.1.2.3). Catalysed by phosphoribosylaminoimidazolecarboxamide formyltransferase / IMP cyclohydrolase: purH (PMA3_02535).
(11) 1-(5'-Phosphoribosyl)-5-formamido-4-imidazolecarboxamide <=> IMP. IMP + H2O <=> 1-(5'-Phosphoribosyl)-5-formamido-4-imidazolecarboxamide (R01127, EC 3.5.4.10). Catalysed by phosphoribosylaminoimidazolecarboxamide formyltransferase / IMP cyclohydrolase: purH.

[Adenine ribonucleotide degradation, AMP => Urate (module M00958, complete in this genome)]
(1) AMP => IMP. Reaction R00181. No gene is listed for this step.
(2) IMP => Inosine. IMP + H2O <=> Inosine + Orthophosphate (R01126, EC 3.1.3.5, 3.1.3.-). Catalysed by 5'-nucleotidase: PMA3_07650; 5'/3'-nucleotidase: PMA3_04960; GMP/IMP 5'-nucleotidase: PMA3_00890.
(3) From the substrate of step 1: AMP => Adenosine. AMP + H2O <=> Adenosine + Orthophosphate (R00183, EC 3.1.3.5). Catalysed by 5'-nucleotidase: PMA3_07650; 5'/3'-nucleotidase: PMA3_04960.
(4) Adenosine => Inosine. Adenosine + H2O <=> Inosine + Ammonia (R01560, EC 3.5.4.4). Catalysed by purine-nucleoside/S-methyl-5'-thioadenosine phosphorylase / adenosine deaminase: PMA3_03295.
(5) Inosine <=> Hypoxanthine. Inosine + Orthophosphate <=> Hypoxanthine + alpha-D-Ribose 1-phosphate (R01863, EC 2.4.2.1). Catalysed by purine-nucleoside/S-methyl-5'-thioadenosine phosphorylase / adenosine deaminase: PMA3_03295; purine/pyrimidine-nucleoside phosphorylase: PMA3_07200.
(6) Hypoxanthine => Xanthine. Hypoxanthine + NAD+ + H2O <=> Xanthine + NADH + H+ (R01768, EC 1.17.1.4). Catalysed by xanthine dehydrogenase small subunit: PMA3_20325; xanthine dehydrogenase large subunit: PMA3_20330.
(7) Xanthine => Urate. Xanthine + NAD+ + H2O <=> Urate + NADH + H+ (R02103, EC 1.17.1.4). Catalysed by xanthine dehydrogenase small subunit: PMA3_20325; xanthine dehydrogenase large subunit: PMA3_20330.

[Guanine ribonucleotide biosynthesis, IMP => GDP,GTP (module M00050, complete in this genome)]
(1) IMP => Xanthosine 5'-phosphate. IMP + NAD+ + H2O <=> Xanthosine 5'-phosphate + NADH + H+ (R01130, EC 1.1.1.205). Catalysed by IMP dehydrogenase: PMA3_24125.
(2) Xanthosine 5'-phosphate => GMP. ATP + Xanthosine 5'-phosphate + Ammonia <=> AMP + Diphosphate + GMP (R01230, EC 6.3.5.2). Catalysed by GMP synthase (glutamine-hydrolysing): guaA (PMA3_24120). Alternatively: ATP + Xanthosine 5'-phosphate + L-Glutamine + H2O <=> AMP + Diphosphate + GMP + L-Glutamate (R01231, EC 6.3.5.2). Catalysed by GMP synthase (glutamine-hydrolysing): guaA.
(3) GMP <=> GDP. ATP + GMP <=> ADP + GDP (R00332, EC 2.7.4.8). Catalysed by guanylate kinase: PMA3_29530.
(4) GDP <=> GTP. ATP + GDP <=> ADP + GTP (R00330, EC 2.7.4.6). Catalysed by nucleoside-diphosphate kinase: PMA3_24215.

[Adenine ribonucleotide biosynthesis, IMP => ADP,ATP (module M00049, complete in this genome)]
(1) IMP => N6-(1,2-Dicarboxyethyl)-AMP. GTP + IMP + L-Aspartate <=> GDP + Orthophosphate + N6-(1,2-Dicarboxyethyl)-AMP (R01135, EC 6.3.4.4). Catalysed by adenylosuccinate synthase: PMA3_02085.
(2) N6-(1,2-Dicarboxyethyl)-AMP => AMP. N6-(1,2-Dicarboxyethyl)-AMP <=> Fumarate + AMP (R01083, EC 4.3.2.2). Catalysed by adenylosuccinate lyase: PMA3_19625.
(3) AMP <=> ADP. ATP + AMP <=> 2 ADP (R00127, EC 2.7.4.3). Catalysed by adenylate kinase: PMA3_04660.
(4) ADP <=> ATP. ATP + NDP <=> ADP + Nucleoside triphosphate (R00331, EC 2.7.4.6). Catalysed by nucleoside-diphosphate kinase: PMA3_24215.

[Deoxyribonucleotide biosynthesis, ADP/GDP/CDP/UDP => dATP/dGTP/dCTP/dUTP (module M00053, complete in this genome)]
(1) ADP => dADP. dADP + Thioredoxin disulfide + H2O <=> Thioredoxin + ADP (R02017, EC 1.17.4.1). Catalysed by ribonucleoside-diphosphate reductase alpha chain: PMA3_05815; ribonucleoside-diphosphate reductase beta chain: PMA3_05570.
(2) dADP <=> dATP. ATP + dADP <=> ADP + dATP (R01137, EC 2.7.4.6). Catalysed by nucleoside-diphosphate kinase: PMA3_24215.
(3) New starting compound: GDP => dGDP. dGDP + Thioredoxin disulfide + H2O <=> GDP + Thioredoxin (R02019, EC 1.17.4.1). Catalysed by ribonucleoside-diphosphate reductase alpha chain: PMA3_05815; ribonucleoside-diphosphate reductase beta chain: PMA3_05570.
(4) dGDP <=> dGTP. ATP + dGDP <=> ADP + dGTP (R01857, EC 2.7.4.6). Catalysed by nucleoside-diphosphate kinase: PMA3_24215.
(5) New starting compound: CDP => dCDP. dCDP + Thioredoxin disulfide + H2O <=> Thioredoxin + CDP (R02024, EC 1.17.4.1). Catalysed by ribonucleoside-diphosphate reductase alpha chain: PMA3_05815; ribonucleoside-diphosphate reductase beta chain: PMA3_05570.
(6) dCDP => dCTP. ATP + dCDP <=> ADP + dCTP (R02326, EC 2.7.4.6). Catalysed by nucleoside-diphosphate kinase: PMA3_24215.
(7) New starting compound: UDP => dUDP. dUDP + Thioredoxin disulfide + H2O <=> Thioredoxin + UDP (R02018, EC 1.17.4.1). Catalysed by ribonucleoside-diphosphate reductase alpha chain: PMA3_05815; ribonucleoside-diphosphate reductase beta chain: PMA3_05570.
(8) dUDP => dUTP. ATP + dUDP <=> ADP + dUTP (R02331, EC 2.7.4.6). Catalysed by nucleoside-diphosphate kinase: PMA3_24215.

[Guanine ribonucleotide degradation, GMP => Urate (module M00959, complete in this genome)]
(1) GMP => Guanosine. GMP + H2O <=> Guanosine + Orthophosphate (R01227, EC 3.1.3.5, 3.1.3.-). Catalysed by 5'-nucleotidase: PMA3_07650; 5'/3'-nucleotidase: PMA3_04960; GMP/IMP 5'-nucleotidase: PMA3_00890.
(2) Guanosine <=> Guanine. Guanosine + Orthophosphate <=> Guanine + alpha-D-Ribose 1-phosphate (R02147, EC 2.4.2.1). Catalysed by purine-nucleoside/S-methyl-5'-thioadenosine phosphorylase / adenosine deaminase: PMA3_03295; purine/pyrimidine-nucleoside phosphorylase: PMA3_07200.
(3) Guanine => Xanthine. Guanine + H2O <=> Xanthine + Ammonia (R01676, EC 3.5.4.3). Catalysed by guanine deaminase: PMA3_20340.
(4) Xanthine => Urate. Reaction R02103 (PMA3_20325, PMA3_20330), as in step 7 of module M00958.

[Purine degradation, xanthine => urea (module M00546, partly present)]
(1) Xanthine => Urate. Reaction R02103 (PMA3_20325, PMA3_20330), as in step 7 of module M00958.
(2) Urate => 5-Hydroxyisourate. Reaction R02106 or R09514. No gene is listed for this step.
(3) 5-Hydroxyisourate => 5-Hydroxy-2-oxo-4-ureido-2,5-dihydro-1H-imidazole-5-carboxylate. 5-Hydroxyisourate + H2O <=> 5-Hydroxy-2-oxo-4-ureido-2,5-dihydro-1H-imidazole-5-carboxylate (R06601, EC 3.5.2.17). Catalysed by 5-hydroxyisourate hydrolase: PMA3_07820.
(4) 5-Hydroxy-2-oxo-4-ureido-2,5-dihydro-1H-imidazole-5-carboxylate => (S)-Allantoin. 5-Hydroxy-2-oxo-4-ureido-2,5-dihydro-1H-imidazole-5-carboxylate <=> (S)-Allantoin + CO2 (R06604, EC 4.1.1.97). Catalysed by 2-oxo-4-hydroxy-4-carboxy-5-ureidoimidazoline decarboxylase: PMA3_07810.
(5) (S)-Allantoin <=> Allantoate. (S)-Allantoin + H2O <=> Allantoate (R02425, EC 3.5.2.5). Catalysed by allantoinase: PMA3_07815, PMA3_18635.
(6) Allantoate <=> Urea. Allantoate + H2O <=> (S)-Ureidoglycolate + Urea (R02422, EC 3.5.3.4). Catalysed by allantoicase: PMA3_07805.

[Further reactions]
* D-Ribose 5-phosphate => 5-Phospho-alpha-D-ribose 1-diphosphate. ATP + D-Ribose 5-phosphate <=> AMP + 5-Phospho-alpha-D-ribose 1-diphosphate (R01049, EC 2.7.6.1). Catalysed by ribose-phosphate pyrophosphokinase: PMA3_03735, PMA3_12495.
* 1-(5'-Phosphoribosyl)-5-amino-4-imidazolecarboxamide <=> 5-Amino-4-imidazolecarboxyamide. 1-(5'-Phosphoribosyl)-5-amino-4-imidazolecarboxamide + Diphosphate <=> 5-Amino-4-imidazolecarboxyamide + 5-Phospho-alpha-D-ribose 1-diphosphate (R04378, EC 2.4.2.7). Catalysed by adenine phosphoribosyltransferase: PMA3_07475.
* AMP => Adenine. AMP + H2O <=> Adenine + D-Ribose 5-phosphate (R00182, EC 3.2.2.4). Catalysed by AMP nucleosidase: PMA3_02755; pyrimidine/purine-5'-nucleotide nucleosidase: PMA3_10910.
* Adenine => Hypoxanthine. Adenine + H2O <=> Hypoxanthine + Ammonia (R01244, EC 3.5.4.2). Catalysed by adenine deaminase: PMA3_26475.
* Hypoxanthine => IMP. IMP + Diphosphate <=> Hypoxanthine + 5-Phospho-alpha-D-ribose 1-diphosphate (R01132, EC 2.4.2.8). Catalysed by hypoxanthine phosphoribosyltransferase: PMA3_03845.
* dAMP <=> dADP. ATP + dAMP <=> ADP + dADP (R01547, EC 2.7.4.3). Catalysed by adenylate kinase: PMA3_04660.
* dAMP <=> Deoxyadenosine. dAMP + H2O <=> Deoxyadenosine + Orthophosphate (R02088, EC 3.1.3.5). Catalysed by 5'-nucleotidase: PMA3_07650; 5'/3'-nucleotidase: PMA3_04960.
* AMP <=> Adenine. AMP + Diphosphate <=> Adenine + 5-Phospho-alpha-D-ribose 1-diphosphate (R00190, EC 2.4.2.7). Catalysed by adenine phosphoribosyltransferase: PMA3_07475.
* Adenosine <=> Adenine. Adenosine + Orthophosphate <=> Adenine + alpha-D-Ribose 1-phosphate (R01561, EC 2.4.2.1). Catalysed by purine-nucleoside/S-methyl-5'-thioadenosine phosphorylase / adenosine deaminase: PMA3_03295; purine/pyrimidine-nucleoside phosphorylase: PMA3_07200.
* Xanthine => Xanthosine 5'-phosphate. Xanthosine 5'-phosphate + Diphosphate <=> Xanthine + 5-Phospho-alpha-D-ribose 1-diphosphate (R02142, EC 2.4.2.22, 2.4.2.8). Catalysed by hypoxanthine phosphoribosyltransferase: PMA3_03845; xanthine phosphoribosyltransferase: PMA3_29365.
* Xanthosine 5'-phosphate => Xanthosine. Xanthosine 5'-phosphate + H2O <=> Xanthosine + Orthophosphate (R02719, EC 3.1.3.5). Catalysed by 5'-nucleotidase: PMA3_07650; 5'/3'-nucleotidase: PMA3_04960.
* Xanthosine <=> Xanthine. Xanthosine + Orthophosphate <=> Xanthine + alpha-D-Ribose 1-phosphate (R02297, EC 2.4.2.1). Catalysed by purine/pyrimidine-nucleoside phosphorylase: PMA3_07200.
* (S)-Allantoin <=> (R)(-)-Allantoin (R03925, EC 5.1.99.3). Catalysed by allantoin racemase: PMA3_20530.
* (S)-Ureidoglycolate <=> Urea + Glyoxylate. (S)-Ureidoglycolate <=> Glyoxylate + Urea (R00776, EC 4.3.2.3). Catalysed by ureidoglycolate lyase: PMA3_07800.
* Urea => HCO3- + Ammonia. Urea + 2 H2O <=> HCO3- + 2 Ammonia (R13420, EC 3.5.1.5). Catalysed by urease subunit alpha: ureC (PMA3_02385); urease subunit beta: ureB (PMA3_02390); urease subunit gamma: ureA (PMA3_02405).
* Carbamoyl phosphate => HCO3- + Ammonia. ATP + Ammonia + HCO3- <=> ADP + Carbamoyl phosphate + H2O (R00150, EC 2.7.2.2). Catalysed by carbamate kinase: PMA3_14075.
* P1,P4-Bis(5'-adenosyl)tetraphosphate => ADP. P1,P4-Bis(5'-adenosyl)tetraphosphate + H2O <=> 2 ADP (R00125, EC 3.6.1.41). Catalysed by bis(5'-nucleosyl)-tetraphosphatase (symmetrical): PMA3_27560.
* ATP => AMP. ATP + H2O <=> AMP + Diphosphate (R00087, EC 3.6.1.9). Catalysed by nucleoside triphosphate diphosphatase: PMA3_05955.
* ATP => 3',5'-Cyclic AMP. ATP <=> 3',5'-Cyclic AMP + Diphosphate (R00089, EC 4.6.1.1). Catalysed by adenylate cyclase, class 1: PMA3_29240.
* 3',5'-Cyclic AMP => AMP. 3',5'-Cyclic AMP + H2O <=> AMP (R00191, EC 3.1.4.53). Catalysed by 3',5'-cyclic-AMP phosphodiesterase: PMA3_01935.
* ATP => dATP. ATP + Formate <=> dATP + CO2 + H2O (R11634, EC 1.1.98.6). Catalysed by ribonucleoside-triphosphate reductase (formate): PMA3_16150.
* Guanine => GMP. GMP + Diphosphate <=> Guanine + 5-Phospho-alpha-D-ribose 1-diphosphate (R01229, EC 2.4.2.22, 2.4.2.8). Catalysed by hypoxanthine phosphoribosyltransferase: PMA3_03845; xanthine phosphoribosyltransferase: PMA3_29365.
* dGTP => dGMP. dGTP + H2O <=> dGMP + Diphosphate (R01855, EC 3.6.1.-). Catalysed by XTP/dITP diphosphohydrolase: PMA3_28480.
* dGMP <=> Deoxyguanosine. dGMP + H2O <=> Deoxyguanosine + Orthophosphate (R01968, EC 3.1.3.5). Catalysed by 5'-nucleotidase: PMA3_07650; 5'/3'-nucleotidase: PMA3_04960.
* dGMP <=> dGDP. ATP + dGMP <=> ADP + dGDP (R02090, EC 2.7.4.8). Catalysed by guanylate kinase: PMA3_29530.
* N6-Succino-2-amino-2'-deoxyadenylate => dZMP. N6-Succino-2-amino-2'-deoxyadenylate <=> dZMP + Fumarate (R12851, EC 4.3.2.2). Catalysed by adenylosuccinate lyase: PMA3_19625.
* dZMP => dZDP. dZMP + ATP <=> dZDP + ADP (R12852, EC 2.7.4.8). Catalysed by guanylate kinase: PMA3_29530.
* dZDP => dZTP. dZDP + ATP <=> dZTP + ADP (R12853, EC 2.7.4.6). Catalysed by nucleoside-diphosphate kinase: PMA3_24215.
* dGTP => Deoxyguanosine. dGTP + H2O <=> Deoxyguanosine + Triphosphate (R01856, EC 3.1.5.1). Catalysed by dGTPase: PMA3_07115.
* GTP => GMP. GTP + H2O <=> GMP + Diphosphate (R00426, EC 3.6.1.9). Catalysed by nucleoside triphosphate diphosphatase: PMA3_05955.
* GTP => Guanosine 3'-diphosphate 5'-triphosphate. ATP + GTP <=> AMP + Guanosine 3'-diphosphate 5'-triphosphate (R00429, EC 2.7.6.5). Catalysed by GTP pyrophosphokinase: relA (PMA3_05950); GTP diphosphokinase / guanosine-3',5'-bis(diphosphate) 3'-diphosphatase: PMA3_29540.
* Guanosine 3'-diphosphate 5'-triphosphate <=> Guanosine 3',5'-bis(diphosphate). Guanosine 3'-diphosphate 5'-triphosphate + H2O <=> Guanosine 3',5'-bis(diphosphate) + Orthophosphate (R03409, EC 3.6.1.11, 3.6.1.40). Catalysed by exopolyphosphatase / guanosine-5'-triphosphate,3'-diphosphate pyrophosphatase: PMA3_29115.
* Guanosine 3',5'-bis(diphosphate) <=> GDP. Guanosine 3',5'-bis(diphosphate) + H2O <=> GDP + Diphosphate (R00336, EC 3.1.7.2). Catalysed by GTP diphosphokinase / guanosine-3',5'-bis(diphosphate) 3'-diphosphatase: PMA3_29540.
* GTP => 3',5'-Cyclic GMP. GTP <=> 3',5'-Cyclic GMP + Diphosphate (R00434, EC 4.6.1.1). Catalysed by adenylate cyclase, class 1: PMA3_29240.
* GTP => dGTP. GTP + Formate <=> dGTP + CO2 + H2O (R11633, EC 1.1.98.6). Catalysed by ribonucleoside-triphosphate reductase (formate): PMA3_16150.
* IDP <=> ITP. ATP + IDP <=> ADP + ITP (R00722, EC 2.7.4.6). Catalysed by nucleoside-diphosphate kinase: PMA3_24215.
* ITP => IMP. ITP + H2O <=> IMP + Diphosphate (R00720, EC 3.6.1.66). Catalysed by XTP/dITP diphosphohydrolase: PMA3_28480; nucleoside triphosphate diphosphatase: PMA3_05955.
* ADP-ribose => D-Ribose 5-phosphate. ADP-ribose + H2O <=> AMP + D-Ribose 5-phosphate (R01054, EC 3.6.1.13, 3.6.1.-). Catalysed by ADP-ribose diphosphatase: nudF (PMA3_01925); ADP compounds hydrolase: PMA3_00895.
* alpha-D-Ribose 1-phosphate <=> D-Ribose 5-phosphate (R01057, EC 5.4.2.2). Catalysed by phosphoglucomutase: PMA3_13645; phosphomannomutase / phosphoglucomutase: PMA3_29490.
* XTP => Xanthosine 5'-phosphate. XTP + H2O <=> Xanthosine 5'-phosphate + Diphosphate (R02720, EC 3.6.1.66). Catalysed by XTP/dITP diphosphohydrolase: PMA3_28480.
* dIDP <=> dITP. ATP + dIDP <=> ADP + dITP (R03530, EC 2.7.4.6). Catalysed by nucleoside-diphosphate kinase: PMA3_24215.
* dITP => 2'-Deoxyinosine 5'-phosphate. dITP + H2O <=> 2'-Deoxyinosine 5'-phosphate + Diphosphate (R03531, EC 3.6.1.66). Catalysed by XTP/dITP diphosphohydrolase: PMA3_28480.
* 3'-AMP => Adenosine. 3'-AMP + H2O <=> Adenosine + Orthophosphate (R01562, EC 3.1.3.6). Catalysed by 5'/3'-nucleotidase: PMA3_04960.
* Guanosine 3'-phosphate => Guanosine. Guanosine 3'-phosphate + H2O <=> Guanosine + Orthophosphate (R02148, EC 3.1.3.6). Catalysed by 5'/3'-nucleotidase: PMA3_04960.
* Sulfate => Adenylyl sulfate. ATP + Sulfate <=> Diphosphate + Adenylyl sulfate (R00529, EC 2.7.7.4). Catalysed by bifunctional enzyme CysN/CysC: PMA3_24990; sulfate adenylyltransferase subunit 2: PMA3_11915, PMA3_24995.
* Adenylyl sulfate => 3'-Phosphoadenylyl sulfate. ATP + Adenylyl sulfate <=> ADP + 3'-Phosphoadenylyl sulfate (R00509, EC 2.7.1.25). Catalysed by bifunctional enzyme CysN/CysC: PMA3_24990.

[Compounds on the reference map, across all species]
ATP; ADP; CO2; Ammonia; AMP; GDP; Glycine; DNA; GTP; RNA; Glyoxylate; 3'-Phosphoadenylyl sulfate; Adenosine 3',5'-bisphosphate; Sulfate; L-Glutamine; ITP; Urea; IDP; D-Ribose 5-phosphate; 5-Phospho-alpha-D-ribose 1-diphosphate; IMP; dATP; GMP; Adenine; Carbamoyl phosphate; dADP; Oxalate; Adenosine; Adenylyl sulfate; Guanine; Hypoxanthine; dGTP; HCO3-; Inosine; ADP-ribose; Deoxyguanosine; dAMP; dGDP; dGMP; Urate; Xanthine; Guanosine; Allantoate; Deoxyadenosine; 3',5'-Cyclic AMP; (S)-Ureidoglycolate; alpha-D-Ribose 1-phosphate; Xanthosine 5'-phosphate; XTP; Oxalureate; 3',5'-Cyclic GMP; Guanosine 3',5'-bis(diphosphate); P1,P4-Bis(5'-adenosyl)tetraphosphate; P1,P4-Bis(5'-guanosyl) tetraphosphate; dIDP; dITP; 3'-AMP; Oxamate; Xanthosine; (S)-Ureidoglycine; (R)(-)-Allantoin; (S)-Allantoin; 2',3'-Cyclic AMP; N-Formiminoglycine; 5-Phosphoribosylamine; Aminoimidazole ribotide; Adenosine tetraphosphate; Inosine 5'-tetraphosphate; N6-(1,2-Dicarboxyethyl)-AMP; 5'-Phosphoribosylglycinamide; 5-Amino-4-imidazolecarboxyamide; 5'-Phosphoribosyl-N-formylglycinamide; P1,P4-Bis(5'-xanthosyl) tetraphosphate; Guanosine 3'-diphosphate 5'-triphosphate; 2-(Formamido)-N1-(5'-phosphoribosyl)acetamidine; 1-(5'-Phosphoribosyl)-5-amino-4-imidazolecarboxamide; 1-(5'-Phosphoribosyl)-5-formamido-4-imidazolecarboxamide; 1-(5-Phospho-D-ribosyl)-5-amino-4-imidazolecarboxylate; 1-(5'-Phosphoribosyl)-5-amino-4-(N-succinocarboxamide)-imidazole; 5-Aminoimidazole; Deoxyinosine; Urate-3-ribonucleoside; 5-Ureido-4-imidazole carboxylate; 5-Amino-4-imidazole carboxylate; Acetyl adenylate; Guanosine 3'-phosphate; 2',3'-Cyclic GMP; Imidazolone; 2'-Deoxyinosine 5'-phosphate; P1,P3-Bis(5'-adenosyl) triphosphate; 5'-Benzoylphosphoadenosine; 5'-Butyrylphosphoinosine; 5-Hydroxyisourate; 5-Hydroxy-2-oxo-4-ureido-2,5-dihydro-1H-imidazole-5-carboxylate; 5-Carboxyamino-1-(5-phospho-D-ribosyl)imidazole; N6-Succino-2-amino-2'-deoxyadenylate; dZMP; dZDP; dZTP; 8-Hydroxyadenine; 2,8-Dihydroxyadenine

[Modules complete in this genome]
* De novo purine biosynthesis, PRPP + glutamine => IMP (M00048)
* Adenine ribonucleotide biosynthesis, IMP => ADP,ATP (M00049)
* Guanine ribonucleotide biosynthesis, IMP => GDP,GTP (M00050)
* Deoxyribonucleotide biosynthesis, ADP/GDP/CDP/UDP => dATP/dGTP/dCTP/dUTP (M00053)
* PRPP biosynthesis, ribose-5P => PRPP (M00005)
* Guanine ribonucleotide degradation, GMP => Urate (M00959)
* Adenine ribonucleotide degradation, AMP => Urate (M00958)

[Related pathways]
* Pentose phosphate pathway; Arginine biosynthesis; Alanine, aspartate and glutamate metabolism; Glycine, serine and threonine metabolism; Histidine metabolism; Glyoxylate and dicarboxylate metabolism; Thiamine metabolism; Riboflavin metabolism; Folate biosynthesis
